# Various types of N-glycan biosynthesis - Anser cygnoides (swan goose)
KEGG pathway acyg00513
Organism: Anser cygnoides (swan goose) (Eukaryotes > Animals > Birds > Anseriformes)
The steps and any description are KEGG's general ones. This genome's genes are matched to them by orthology.
Class: Metabolism > Glycan biosynthesis and metabolism

Reactions:
  (Glc)3 (GlcNAc)2 (Man)9 (PP-Dol)1 + Protein asparagine => Dolichyl diphosphate + (Glc)3 (GlcNAc)2 (Man)9 (Asn)1. Protein asparagine + G00008 <=> Dolichyl diphosphate + G00009 (R05976, EC 2.4.99.18). Catalysed by dolichyl-diphosphooligosaccharide---protein glycosyltransferase subunit 4: OST4 (136790579); dolichyl-diphosphooligosaccharide---protein glycosyltransferase: STT3A (106040606), STT3B (106043315); dolichyl-diphosphooligosaccharide---protein glycosyltransferase subunit 1 (ribophorin I): RPN1 (106037921); dolichyl-diphosphooligosaccharide---protein glycosyltransferase subunit 2 (ribophorin II): RPN2 (106040863); dolichyl-diphosphooligosaccharide---protein glycosyltransferase subunit DAD1/OST2: DAD1 (136786829); dolichyl-diphosphooligosaccharide---protein glycosyltransferase subunit DDOST/WBP1: DDOST (106048632); dolichyl-diphosphooligosaccharide---protein glycosyltransferase subunit MAGT1/TUSC3: TUSC3 (106035208), MAGT1 (106038568); oligosaccharyltransferase complex subunit OSTC: OSTC (106038614); transmembrane protein 258: TMEM258 (106048301); dolichyl-diphosphooligosaccharide--protein glycosyltransferase subunit KCP2: KRTCAP2 (106048518).
  (GlcNAc)2 (Man)9 (Asn)1 => (GlcNAc)2 (Man)8 (Asn)1. H2O + G00011 <=> D-Mannose + G10694 (R06722, EC 3.2.1.209). Catalysed by endoplasmic reticulum Man9GlcNAc2 1,2-alpha-mannosidase: MAN1B1 (106037118).
  (GlcNAc)2 (Man)8 (Asn)1 => (GlcNAc)2 (Man)5 (Asn)1. G10694 + 3 H2O <=> G00012 + 3 D-Mannose (R12479, EC 3.2.1.113). Catalysed by mannosyl-oligosaccharide alpha-1,2-mannosidase: MAN1A1 (106032458), MAN1C1 (106038021), MAN1A2 (106049769).
  (GlcNAc)2 (Man)5 (Asn)1 => (GlcNAc)3 (Man)5 (Asn)1. UDP-N-acetyl-D-glucosamine + G00012 <=> UDP + G00013 (R05983, EC 2.4.1.101). Catalysed by alpha-1,3-mannosyl-glycoprotein beta-1,2-N-acetylglucosaminyltransferase: MGAT1 (106029342).
  (GlcNAc)3 (Man)5 (Asn)1 => (GlcNAc)3 (Man)3 (Asn)1. G00013 + 2 H2O <=> G00014 + 2 alpha-D-Mannose (R05984, EC 3.2.1.114). Catalysed by alpha-mannosidase II: MAN2A1 (106042345), MAN2A2 (106048641).
  (GlcNAc)3 (Man)3 (Asn)1 => (GlcNAc)4 (Man)3 (Asn)1. UDP-N-acetyl-D-glucosamine + G00014 <=> UDP + G00015 (R05985, EC 2.4.1.143). Catalysed by alpha-1,6-mannosyl-glycoprotein beta-1,2-N-acetylglucosaminyltransferase: MGAT2 (106046961).
  (GlcNAc)4 (Man)3 (Asn)1 => Core fucose. GDP-L-fucose + G00015 <=> GDP + Core fucose (R05988, EC 2.4.1.68). Catalysed by glycoprotein 6-alpha-L-fucosyltransferase: FUT8 (106043901).
  Core fucose => (Gal)2 (GlcNAc)4 (LFuc)1 (Man)3 (Asn)1. 2 UDP-D-galactose + Core fucose <=> 2 UDP + G00017 (R05989, EC 2.4.1.38). Catalysed by beta-1,4-galactosyltransferase 1: B4GALT1 (106040136); beta-1,4-galactosyltransferase 2: B4GALT2 (106049039); beta-1,4-galactosyltransferase 3: 106037599, B4GALT3 (125181612).
  (GlcNAc)3 (Man)3 (Asn)1 => (GlcNAc)3 (LFuc)1 (Man)3 (Asn)1. GDP-L-fucose + G00014 <=> GDP + G10770 (R09319, EC 2.4.1.68). Catalysed by glycoprotein 6-alpha-L-fucosyltransferase: FUT8.
  (Gal)1 (GlcNAc)3 (LFuc)1 (Man)3 (Asn)1 => (Gal)1 (GlcNAc)2 (LFuc)1 (Man)3 (Asn)1. G13057 + H2O <=> N-Acetyl-D-glucosamine + G13058 (R09323, EC 3.2.1.52). Catalysed by hexosaminidase: 106046007.
  UDP-N-acetyl-D-glucosamine + N-Acetyl-D-glucosaminyldiphosphodolichol <=> UDP + N,N'-Chitobiosyldiphosphodolichol (R05970, EC 2.4.1.141). Catalysed by beta-1,4-N-acetylglucosaminyltransferase: ALG13 (106038522); beta-1,4-N-acetylglucosaminyltransferase: ALG14 (125183167).
  GDP-D-mannose + N,N'-Chitobiosyldiphosphodolichol <=> GDP + G00003 (R05972, EC 2.4.1.142). Catalysed by beta-1,4-mannosyltransferase: ALG1 (106046345).
  GDP-D-mannose + G00003 <=> GDP + G00004 (R05973, EC 2.4.1.132). Catalysed by alpha-1,3/alpha-1,6-mannosyltransferase: ALG2 (106035960).
  UDP-N-acetyl-D-glucosamine + G00015 <=> UDP + G00020 (R05987, EC 2.4.1.145). Catalysed by alpha-1,3-mannosylglycoprotein beta-1,4-N-acetylglucosaminyltransferase A/B: MGAT4B (106032813), MGAT4A (106035707), MGAT4D (106046674).
  G00005 + GDP-D-mannose <=> G10526 + GDP (R06127, EC 2.4.1.131). Catalysed by alpha-1,2-mannosyltransferase: ALG11 (106035080).
  G10526 + GDP-D-mannose <=> G00006 + GDP (R06128, EC 2.4.1.131). Catalysed by alpha-1,2-mannosyltransferase: ALG11.
  GDP-D-mannose + G00004 <=> GDP + G00005 (R06238, EC 2.4.1.257). Catalysed by alpha-1,3/alpha-1,6-mannosyltransferase: ALG2.
  Dolichyl phosphate D-mannose + G00006 <=> Dolichyl phosphate + G10595 (R06258, EC 2.4.1.258). Catalysed by alpha-1,3-mannosyltransferase: ALG3 (106032204).
  Dolichyl phosphate D-mannose + G10596 <=> Dolichyl phosphate + G10597 (R06260, EC 2.4.1.260). Catalysed by alpha-1,6-mannosyltransferase: ALG12 (106040489).
  Dolichyl phosphate D-mannose + G10597 <=> Dolichyl phosphate + G00007 (R06261, EC 2.4.1.261). Catalysed by alpha-1,2-mannosyltransferase: ALG9 (106039803).

Interactions and regulation (reference wiring, genes placed by orthology):
  MAN1B1 is linked to MAN1A1/MAN1C1/MAN1A2 (relation type not given).
  MAN1A1/MAN1C1/MAN1A2 is linked to MGAT1 (relation type not given).
  MGAT1 is linked to MAN2A1/MAN2A2 (relation type not given).
  MAN2A1/MAN2A2 is linked to MGAT2 (relation type not given).

Other genes on the map:
  ST3GAL3 (106033989): CMP-N-acetylneuraminate-beta-1,4-galactoside alpha-2,3-sialyltransferase isoform X1 [K00781; EC 2.4.3.6]
  B4GALNT3 (106031042): beta-1,4-N-acetylgalactosaminyltransferase 3 isoform X1 [K09656; EC 2.4.1.244]
  B4GALNT4 (106047061): N-acetyl-beta-glucosaminyl-glycoprotein 4-beta-N-acetylgalactosaminyltransferase 1 isoform X1 [K09657; EC 2.4.1.244]
  CHST8 (106033224): carbohydrate 4-sulfotransferase 8 [K09672; EC 2.8.2.-]
  CHST9 (106037609): carbohydrate 4-sulfotransferase 9 [K09673; EC 2.8.2.-]
  106043157: carbohydrate 4-sulfotransferase 9 [K09673; EC 2.8.2.-]
  HEXB (106042921): beta-hexosaminidase subunit beta [K12373; EC 3.2.1.52]
  HEXA (106044224): beta-hexosaminidase subunit alpha [K12373; EC 3.2.1.52]
  MGAT4C (106041520): alpha-1,3-mannosyl-glycoprotein 4-beta-N-acetylglucosaminyltransferase C [K13748; EC 2.4.1.201, 2.4.1.145]
  106045877: alpha-1,6-mannosyl-glycoprotein 4-beta-N-acetylglucosaminyltransferase-like [K13748; EC 2.4.1.201, 2.4.1.145]

Modules complete in this genome:
  N-glycosylation by oligosaccharyltransferase (M00072)
